Selenocysteinyl-tRNA(Sec) biosynthesis in Nocardioides flavescens

Class: Aminoacyl-tRNA biosynthesis. Proteins placed by automatic annotation (unreviewed entries).

Sub-pathway: L-seryl-tRNA(Sec) from L-serine and tRNA(Sec)
Step 1 of 1: serine--tRNA ligase (EC 6.1.1.11). Genes: serS (GRQ65_05360, A0A6L7ETM0)
  tRNA(Sec) + L-serine + ATP = L-seryl-tRNA(Sec) + AMP + diphosphate + H(+) [RHEA:42580]
  tRNA(Ser) + L-serine + ATP = L-seryl-tRNA(Ser) + AMP + diphosphate + H(+) [RHEA:12292]
